DNA damage response > nonhomologous end-joining (NHEJ) repair > DNA ligase (LIG6)
Lonicera japonica, MapMan bin assignment (PLAZA 5.0)

Identifier: 14.4.5
Parent bin: DNA damage response > nonhomologous end-joining (NHEJ) repair

Genes assigned to this bin (1):
- Lj2A437T33
